Cholesterol biosynthesis in Laodelphax striatellus

Class: Steroid biosynthesis. Proteins placed by automatic annotation (unreviewed entries).

Member: diphosphomevalonate decarboxylase (EC 4.1.1.33). Genes: LSTR_LSTR012316 (A0A482XIV0)
  (R)-5-diphosphomevalonate + ATP = isopentenyl diphosphate + ADP + CO2 + phosphate [RHEA:23732]
